# Solute transport > carrier-mediated transport > CDF superfamily

Organism: Lotus japonicus
Source: MapMan bin assignment (PLAZA 5.0)

Solute transport > carrier-mediated transport > CDF superfamily > CaCA family (13):
- Lj2g0009426
- Lj3g0018698
- Lj1g0009913
- Lj1g0007844
- LjContig00155g0020069
- Lj1g0015621
- Lj3g0017309
- Lj2g0011028
- Lj5g0015401
- Lj3g0011696
- Lj6g0011071
- Lj1g0018384
- Lj3g0011901

Solute transport > carrier-mediated transport > CDF superfamily > CDF family (15):
Lj1g0003910, Lj1g0016343, Lj1g0019099, Lj1g0022688, Lj1g0024905, Lj2g0012787, Lj3g0008292, Lj3g0017034, Lj3g0020383, Lj3g0027041, Lj4g0007181, Lj5g0023248, Lj6g0005550, Lj6g0008932, LjContig00141g0015943

Identifier: 24.2.9
Parent bin: Solute transport > carrier-mediated transport
Child terms with annotated genes: Solute transport > carrier-mediated transport > CDF superfamily > CaCA family (13); Solute transport > carrier-mediated transport > CDF superfamily > CDF family (15)
